Pathway: Mismatch repair - Culex quinquefasciatus (southern house mosquito)
KEGG pathway cqu03430
Organism: Culex quinquefasciatus (southern house mosquito) (Eukaryotes > Animals > Insects > Diptera)
Derived from the reference map by orthology, which does not show that the pathway is active here.
Class: Genetic Information Processing > Replication and repair

[Genes]
CpipJ_CPIJ009639: single-stranded DNA-binding protein, mitochondrial [K03111]
CpipJ_CPIJ016932: DNA mismatch repair protein pms1 [K10858]
CpipJ_CPIJ013201: DNA mismatch repair protein MSH6 [K08737]
CpipJ_CPIJ017719: DNA mismatch repair protein spellchecker 1 [K08735]
CpipJ_CPIJ017892: replication factor C large subunit [K10754]
CpipJ_CPIJ000302: replication factor C subunit 2 [K10755]
CpipJ_CPIJ001399: replication factor C subunit 4 [K10755]
CpipJ_CPIJ000126: replication factor C 38kD subunit [K10756]
CpipJ_CPIJ001914: replication factor C subunit 3 [K10756]
CpipJ_CPIJ014481: replication factor C subunit 3 [K10756]
CpipJ_CPIJ009046: proliferating cell nuclear antigen [K04802]
CpipJ_CPIJ001671: exonuclease [K10746; EC 3.1.-.-]
CpipJ_CPIJ002381: replication protein A 70 kDa DNA-binding subunit [K07466]
CpipJ_CPIJ006417: insect replication protein a [K10739]
CpipJ_CPIJ006691: insect replication protein a [K10739]
CpipJ_CPIJ003130: replication factor A, 14kD-subunit [K10740]
CpipJ_CPIJ018287: DNA polymerase delta catalytic subunit [K02327; EC 2.7.7.7]
CpipJ_CPIJ010026: DNA polymerase delta small subunit [K02328]
CpipJ_CPIJ012084: conserved hypothetical protein [K03504]
